Peptidoglycan biosynthesis in Marinithermofilum abyssi

Class: Cell wall biogenesis. Proteins placed by automatic annotation (unreviewed entries).

Member: D-alanine--D-alanine ligase (EC 6.3.2.4). Genes: ddl (GCM10011571_20120, A0A8J2YE61)
  2 D-alanine + ATP = D-alanyl-D-alanine + ADP + phosphate + H(+) [RHEA:11224]
Member: UDP-N-acetylmuramate dehydrogenase (EC 1.3.1.98). Genes: murB (GCM10011571_25740, A0A8J2VHH4)
  UDP-N-acetyl-alpha-D-muramate + NADP(+) = UDP-N-acetyl-3-O-(1-carboxyvinyl)-alpha-D-glucosamine + NADPH + H(+) [RHEA:12248]
Member: glutamate racemase (EC 5.1.1.3). Genes: murI (GCM10011571_19990, A0A8J2VHW0)
  L-glutamate = D-glutamate [RHEA:12813]
Member: UDP-N-acetylmuramoyl-L-alanine--D-glutamate ligase (EC 6.3.2.9). Genes: murD (GCM10011571_25780, A0A8J2YD57)
  UDP-N-acetyl-alpha-D-muramoyl-L-alanine + D-glutamate + ATP = UDP-N-acetyl-alpha-D-muramoyl-L-alanyl-D-glutamate + ADP + phosphate + H(+) [RHEA:16429]
Member: UDP-N-acetylglucosamine 1-carboxyvinyltransferase (EC 2.5.1.7). Genes: murA2 (GCM10011571_03180, A0A8J2VG17), murA (GCM10011571_25730, A0A8J2VJ50), murAA (GCM10011571_02710, A0A8J2YC77)
  phosphoenolpyruvate + UDP-N-acetyl-alpha-D-glucosamine = UDP-N-acetyl-3-O-(1-carboxyvinyl)-alpha-D-glucosamine + phosphate [RHEA:18681]
Member: UDP-N-acetylmuramate--L-alanine ligase (EC 6.3.2.8). Genes: murC (GCM10011571_20340, A0A8J2VGT2)
  UDP-N-acetyl-alpha-D-muramate + L-alanine + ATP = UDP-N-acetyl-alpha-D-muramoyl-L-alanine + ADP + phosphate + H(+) [RHEA:23372]
Member: UDP-N-acetylmuramoyl-L-alanyl-D-glutamate--2,6-diaminopimelate ligase (EC 6.3.2.13). Genes: murE (GCM10011571_25810, A0A8J2YE09)
  UDP-N-acetyl-alpha-D-muramoyl-L-alanyl-D-glutamate + meso-2,6-diaminopimelate + ATP = UDP-N-acetyl-alpha-D-muramoyl-L-alanyl-gamma-D-glutamyl-meso-2,6-diaminopimelate + ADP + phosphate + H(+) [RHEA:23676]
Member: peptidoglycan glycosyltransferase (EC 2.4.99.28). Genes: rodA (GCM10011571_15520, A0A8J2VEX6)
  [GlcNAc-(1->4)-Mur2Ac(oyl-L-Ala-gamma-D-Glu-L-Lys-D-Ala-D-Ala)](n)-di-trans,octa-cis-undecaprenyl diphosphate + beta-D-GlcNAc-(1->4)-Mur2Ac(oyl-L-Ala-gamma-D-Glu-L-Lys-D-Ala-D-Ala)-di-trans,octa-cis-undecaprenyl diphosphate = [GlcNAc-(1->4)-Mur2Ac(oyl-L-Ala-gamma-D-Glu-L-Lys-D-Ala-D-Ala)](n+1)-di-trans,octa-cis-undecaprenyl diphosphate + di-trans,octa-cis-undecaprenyl diphosphate + H(+) [RHEA:23708]
Member: UDP-N-acetylmuramoyl-tripeptide--D-alanyl-D-alanine ligase (EC 6.3.2.10). Genes: murF (GCM10011571_12060, A0A8J2Y900), murF (GCM10011571_25800, A0A8J2YAX2)
  D-alanyl-D-alanine + UDP-N-acetyl-alpha-D-muramoyl-L-alanyl-gamma-D-glutamyl-meso-2,6-diaminopimelate + ATP = UDP-N-acetyl-alpha-D-muramoyl-L-alanyl-gamma-D-glutamyl-meso-2,6-diaminopimeloyl-D-alanyl-D-alanine + ADP + phosphate + H(+) [RHEA:28374]
Member: phospho-N-acetylmuramoyl-pentapeptide-transferase (EC 2.7.8.13). Genes: mraY (GCM10011571_25790, A0A8J2VFQ0), mraY (GCM10011571_19930, A0A8J2YCQ8)
  UDP-N-acetyl-alpha-D-muramoyl-L-alanyl-gamma-D-glutamyl-meso-2,6-diaminopimeloyl-D-alanyl-D-alanine + di-trans,octa-cis-undecaprenyl phosphate = di-trans,octa-cis-undecaprenyl diphospho-N-acetyl-alpha-D-muramoyl-L-alanyl-D-glutamyl-meso-2,6-diaminopimeloyl-D-alanyl-D-alanine + UMP [RHEA:28386]
Member: undecaprenyldiphospho-muramoylpentapeptide beta-N-acetylglucosaminyltransferase (EC 2.4.1.227). Genes: murG1 (GCM10011571_25760, A0A8J2VC71)
  di-trans,octa-cis-undecaprenyl diphospho-N-acetyl-alpha-D-muramoyl-L-alanyl-D-glutamyl-meso-2,6-diaminopimeloyl-D-alanyl-D-alanine + UDP-N-acetyl-alpha-D-glucosamine = di-trans,octa-cis-undecaprenyl diphospho-[N-acetyl-alpha-D-glucosaminyl-(1->4)]-N-acetyl-alpha-D-muramoyl-L-alanyl-D-glutamyl-meso-2,6-diaminopimeloyl-D-alanyl-D-alanine + UDP + H(+) [RHEA:31227]
Other members. Genes: dacF (GCM10011571_10170, A0A8J2VCL8), dacA (GCM10011571_04150, A0A8J2VD79), GCM10011571_00540 (A0A8J2VF03), dacB (GCM10011571_10360, A0A8J2YCR2), GCM10011571_32430 (A0A8J2YE89)
